MapMan bin: Photosynthesis > photophosphorylation > photosystem II > assembly
Species: Oropetium thomaeum
Database: MapMan bin assignment (PLAZA 5.0)
Identifier: 1.1.1.3
Parent bin: Photosynthesis > photophosphorylation > photosystem II
Child terms with annotated genes: Photosynthesis > photophosphorylation > photosystem II > assembly > assembly factor (LPA1) (1); Photosynthesis > photophosphorylation > photosystem II > assembly > assembly factor (Psb29) (1); Photosynthesis > photophosphorylation > photosystem II > assembly > assembly factor (Psb32) (1); Photosynthesis > photophosphorylation > photosystem II > assembly > assembly factor (PAM68) (2); Photosynthesis > photophosphorylation > photosystem II > assembly > assembly factor (RBD1) (1); Photosynthesis > photophosphorylation > photosystem II > assembly > chaperone-like assembly factor (SCO2/CYO1) (1); Photosynthesis > photophosphorylation > photosystem II > assembly > assembly factor (TerC) (1); Photosynthesis > photophosphorylation > photosystem II > assembly > assembly factor (LTO1) (1); Photosynthesis > photophosphorylation > photosystem II > assembly > psbA-translation activator (HCF173) (2); Photosynthesis > photophosphorylation > photosystem II > assembly > assembly factor (LPA2) (1); Photosynthesis > photophosphorylation > photosystem II > assembly > psbJ/psbN-translation activator (LPE1) (1); Photosynthesis > photophosphorylation > photosystem II > assembly > thioredoxin (TRX-M) (5); Photosynthesis > photophosphorylation > photosystem II > assembly > LHCII-stabilizing factor  (SEP3) (1); Photosynthesis > photophosphorylation > photosystem II > assembly > membrane fusion protein (VIPP) (1); Photosynthesis > photophosphorylation > photosystem II > assembly > thylakoid biogenesis factor (CPSFL1) (1); Photosynthesis > photophosphorylation > photosystem II > assembly > protein-folding catalyst (FKBP20-2) (1); Photosynthesis > photophosphorylation > photosystem II > assembly > assembly factor (LPA3) (1); Photosynthesis > photophosphorylation > photosystem II > assembly > assembly factor (HCF106) (1); Photosynthesis > photophosphorylation > photosystem II > assembly > assembly factor (HCF136) (1); Photosynthesis > photophosphorylation > photosystem II > assembly > assembly factor (HCF243) (1); Photosynthesis > photophosphorylation > photosystem II > assembly > HCF244-OHP assembly factor complex (3); Photosynthesis > photophosphorylation > photosystem II > assembly > regulatory protein (Psb27) (1); Photosynthesis > photophosphorylation > photosystem II > assembly > regulatory protein (Psb28) (1)

Photosynthesis > photophosphorylation > photosystem II > assembly > assembly factor (LPA1) (1):
Ot_Chr3_g25408

Photosynthesis > photophosphorylation > photosystem II > assembly > assembly factor (Psb29) (1):
Ot_Chr7_g16501

Photosynthesis > photophosphorylation > photosystem II > assembly > assembly factor (Psb32) (1):
Ot_Chr5_g05139

Photosynthesis > photophosphorylation > photosystem II > assembly > assembly factor (PAM68) (2):
Ot_Chr1_g21692 Ot_Chr4_g00180

Photosynthesis > photophosphorylation > photosystem II > assembly > assembly factor (RBD1) (1):
Ot_Chr4_g08372

Photosynthesis > photophosphorylation > photosystem II > assembly > chaperone-like assembly factor (SCO2/CYO1) (1):
Ot_Chr2_g05677

Photosynthesis > photophosphorylation > photosystem II > assembly > assembly factor (TerC) (1):
Ot_Chr5_g15374

Photosynthesis > photophosphorylation > photosystem II > assembly > assembly factor (LTO1) (1):
Ot_Chr4_g22645

Photosynthesis > photophosphorylation > photosystem II > assembly > psbA-translation activator (HCF173) (2):
Ot_Chr2_g16315, Ot_Chr3_g06986

Photosynthesis > photophosphorylation > photosystem II > assembly > assembly factor (LPA2) (1):
Ot_Chr1_g14227

Photosynthesis > photophosphorylation > photosystem II > assembly > psbJ/psbN-translation activator (LPE1) (1):
Ot_Chr2_g28240

Photosynthesis > photophosphorylation > photosystem II > assembly > thioredoxin (TRX-M) (5):
Ot_Chr1_g02864, Ot_Chr2_g10775, Ot_Chr6_g08596, Ot_Chr6_g12189, Ot_Un1_gn40755

Photosynthesis > photophosphorylation > photosystem II > assembly > LHCII-stabilizing factor  (SEP3) (1):
Ot_Chr1_g14242

Photosynthesis > photophosphorylation > photosystem II > assembly > membrane fusion protein (VIPP) (1):
Ot_Chr3_g13062

Photosynthesis > photophosphorylation > photosystem II > assembly > thylakoid biogenesis factor (CPSFL1) (1):
Ot_Chr1_gn31141

Photosynthesis > photophosphorylation > photosystem II > assembly > protein-folding catalyst (FKBP20-2) (1):
Ot_Chr7_g13370

Photosynthesis > photophosphorylation > photosystem II > assembly > assembly factor (LPA3) (1):
Ot_Chr1_g14163

Photosynthesis > photophosphorylation > photosystem II > assembly > assembly factor (HCF106) (1):
Ot_Chr6_gn36715

Photosynthesis > photophosphorylation > photosystem II > assembly > assembly factor (HCF136) (1):
Ot_Un1_g16458

Photosynthesis > photophosphorylation > photosystem II > assembly > assembly factor (HCF243) (1):
Ot_Chr2_g06254

Photosynthesis > photophosphorylation > photosystem II > assembly > HCF244-OHP assembly factor complex (3):
Ot_Chr3_g11884, Ot_Chr5_gn36453, Ot_Chr9_g14522

Photosynthesis > photophosphorylation > photosystem II > assembly > regulatory protein (Psb27) (1):
Ot_Chr4_g01241

Photosynthesis > photophosphorylation > photosystem II > assembly > regulatory protein (Psb28) (1):
Ot_Chr3_g09907
